L-lysine biosynthesis via DAP pathway in Arachis hypogaea

Class: Amino-acid biosynthesis. Proteins placed by automatic annotation (unreviewed entries).

Sub-pathway: (S)-tetrahydrodipicolinate from L-aspartate
Step 1 of 4: aspartate kinase (EC 2.7.2.4). Genes: Ahy_B08g089247 (A0A444XX24), Ahy_B06g084527 (A0A444YS48), Ahy_A06g029498 (A0A445CTJ3)
  L-aspartate + ATP = 4-phospho-L-aspartate + ADP [RHEA:23776]
Step 1 of 4: aspartate kinase (EC 2.7.2.4); homoserine dehydrogenase (EC 1.1.1.3). Genes: Ahy_B03g061776 (A0A444ZRY5), Ahy_B03g068763 (A0A445AAT5)
  L-aspartate + ATP = 4-phospho-L-aspartate + ADP [RHEA:23776]
  L-homoserine + NADP(+) = L-aspartate 4-semialdehyde + NADPH + H(+) [RHEA:15761]
Step 2 of 4: aspartate-semialdehyde dehydrogenase (EC 1.2.1.11). Genes: Ahy_B03g062443 (A0A444ZU59), Ahy_A03g010781 (A0A445DNJ6)
  L-aspartate 4-semialdehyde + phosphate + NADP(+) = 4-phospho-L-aspartate + NADPH + H(+) [RHEA:24284]
Step 3 of 4: 4-hydroxy-tetrahydrodipicolinate synthase (EC 4.3.3.7). Genes: Ahy_B08g089121 (A0A444XWV8), Ahy_B08g089254 (A0A444XX71), Ahy_B04g071744 (A0A444ZLG2), Ahy_A02g005312 (A0A445E6E9), Ahy_A02g006226 (A0A445E9T1)
  L-aspartate 4-semialdehyde + pyruvate = (2S,4S)-4-hydroxy-2,3,4,5-tetrahydrodipicolinate + H2O + H(+) [RHEA:34171]

Sub-pathway: DL-2,6-diaminopimelate from LL-2,6-diaminopimelate
Step 1 of 1: diaminopimelate epimerase (EC 5.1.1.7). Genes: Ahy_B06g082033 (A0A444YML9), Ahy_A06g026096 (A0A445CJF2)
  (2S,6S)-2,6-diaminopimelate = meso-2,6-diaminopimelate [RHEA:15393]
